Urate degradation in Pseudomonas kribbensis

Class: Purine metabolism. Proteins placed by automatic annotation (unreviewed entries).

Sub-pathway: (S)-allantoin from urate
Step 3 of 3: 2-oxo-4-hydroxy-4-carboxy-5-ureidoimidazoline decarboxylase (EC 4.1.1.97). Genes: uraD (DLD99_09360, A0A345RN02)
  5-hydroxy-2-oxo-4-ureido-2,5-dihydro-1H-imidazole-5-carboxylate + H(+) = (S)-allantoin + CO2 [RHEA:26301]
